EMBL GEMs Desulfohalobium retbaense DSM 5692: genome-scale metabolic model of Desulfohalobium retbaense DSM 5692
Built automatically with CarveMe from the RefSeq genome (Machado et al. 2018, PMID 30192979).

The model has 1296 reactions, 1000 metabolites and 554 genes. Metabolites by compartment: cytosol 730, periplasm 157, extracellular space 113.
The model file names no subsystems; reactions are grouped by the subsystem or pathway that their identifiers have in BiGG, VMH, KEGG or MetaCyc, so a group may be only a fragment of its pathway.

Subsystems (reactions, genes):
- Cell Envelope Biosynthesis: 122, 35
- Glycerophospholipid metabolism: 120, 16
- Exchange and demand reactions: 116, 0
- Cofactor and Prosthetic Group Biosynthesis: 99, 70
- Transport, Inner Membrane: 79, 23
- Nucleotide Salvage Pathway: 72, 44
- Transport, Outer Membrane Porin: 58, 2
- Alternate Carbon Metabolism: 55, 51
- Transport: 39, 31
- Lipopolysaccharide Biosynthesis / Recycling: 39, 20
- Inorganic Ion Transport and Metabolism: 36, 22
- Murein Recycling: 29, 14
- Membrane Lipid Metabolism: 27, 7
- Transport, extracellular: 22, 15
- Tyrosine, Tryptophan, and Phenylalanine Metabolism: 22, 29
- Purine and Pyrimidine Biosynthesis: 21, 21
- Arginine and proline metabolism: 20, 20
- Glycolysis / Gluconeogenesis: 18, 25
- Valine, leucine, and isoleucine metabolism: 16, 12
- Amino Acid Metabolism: 13, 11
- Transport, Outer Membrane: 12, 2
- Pentose phosphate pathway: 12, 10
- Threonine and Lysine Metabolism: 11, 10
- Murein Biosynthesis: 10, 4
- Histidine metabolism: 10, 11
- Oxidative Phosphorylation: 10, 11
- Amino acids and related molecules: 9, 5
- Folate Metabolism: 9, 7
- Vitamins and Cofactor Biosynthesis: 9, 8
- Citric Acid Cycle: 8, 8
- Methionine Metabolism: 8, 5
- Reactions with no subsystem: 8, 7
- 4 hydroxyphenylacetate catabolism: 7, 1
- Cysteine Metabolism: 7, 12
- Alanine and Aspartate Metabolism: 7, 12
- Pyruvate metabolism: 6, 6
- Lysine metabolism: 6, 2
- Aromatic Compounds Degradation, B Ketoadipate pathway: 5, 1
- Glycine and Serine Metabolism: 5, 6
- Energy Metabolism: 5, 9
- Anaplerotic Reactions: 5, 4
- Nitrogen metabolism: 5, 3
- NAD Metabolism: 5, 2
- Nucleotide Metabolism: 4, 4
- Nucleotides: 4, 3
- Methylglyoxal Metabolism: 4, 3
- Fatty Acid Metabolism: 4, 0
- Riboflavin metabolism: 3, 2
- Sulfur metabolism: 3, 3
- Folate biosynthesis: 3, 1
- Fatty acid activation: 3, 3
- TCA cycle: 3, 7
- Central Metabolism: 3, 2
- Glutamate metabolism: 3, 3
- Carbohydrates and related molecules: 3, 1
- Fatty acid synthesis: 3, 2
- Tryptophan metabolism: 2, 3
- Alternate Carbon and Nitrogen source, Amines and Polyamines Metabolism: 2, 2
- Pyrimidine metabolism: 2, 2
- Polyprenyl Metabolism: 2, 1
- Glyoxylate and dicarboxylate metabolism: 2, 2
- Putative Transporters: 2, 1
- Biomass and maintenance functions: 2, 2
- Gluconeogenesis: 2, 0
- Aminosugars metabolism: 1, 0
- Propanoate metabolism: 1, 2
- Pyruvate Met: 1, 1
- Thiamine metabolism: 1, 0
- IMP Biosynthesis: 1, 1
- Stickland Reaction: 1, 1
- Glycerolipid metabolism: 1, 2
- Ubiquinone Biosynthesis: 1, 1
- Glycine, serine and threonine metabolism: 1, 1
- Other Amino Acid Metabolism: 1, 2
- Other function: 1, 1
- Transport, ABC system: 1, 4
- Secondary transporters: 1, 0
- UTP/CTP de novo Synthesis: 1, 0
- Fatty Acid Degradation: 1, 2
- Fructose and mannose metabolism: 1, 1
- Methane metabolism: 1, 2
- Wood Ljungadhl Pathway: 1, 1
- Butanoate metabolism: 1, 0
- Tyrosine metabolism: 1, 1
- Lipids: 1, 2
- Fatty acid elongation: 1, 2
- Channel-type facilitator: 1, 3
- Starch and sucrose metabolism: 1, 1
- Other: 1, 0
- Glycogen and sucrose metabolism: 1, 1
- Alanine, aspartate and glutamate metabolism: 1, 1
- Oxidoreduction of electron transfer metabolites: 1, 1
- SUCC transport: 1, 1
- FUM transport: 1, 0
- Lipopolysaccharide biosynthesis: 1, 1
- Cofactor and Prosthetic Group Metabolism: 1, 4
- Glycine, serine, alanine, and threonine metabolism: 1, 1
- Aminosugar metabolism: 1, 1
- UREA CYCLE: 1, 0

Biomass reaction Biomass reaction: 0.000215957 10-Formyltetrahydrofolate + 0.497466 L-Alanine + 0.000215957 S-Adenosyl-L-methionine + 0.286451 L-Arginine + 0.233442 L-Asparagine + 0.233442 L-Aspartate + 52.4155 ATP + 0.00504062 Calcium + 0.00504062 Chloride + 0.000557809 Coenzyme A + 9.68419e-05 Co2+ + 0.129292 CTP + 0.000686609 Cu2+ + 0.0886878 L-Cysteine + 0.0253397 DATP + 0.0261638 DCTP + 0.0261638 DGTP + 0.0253397 DTTP + 0.000215957 Flavin adenine dinucleotide oxidized + 0.00650293 Fe2+ + 0.00756142 Fe3+ + 0.254849 L-Glutamine + 0.254849 L-Glutamate + 0.59329 Glycine + 0.208303 GTP + 47.0666 H2O + 0.0917461 L-Histidine + 0.281354 L-Isoleucine + 0.189029 Potassium + 0.436303 L-Leucine + 0.332324 L-Lysine + 0.148832 L-Methionine + 0.00840103 Magnesium + 0.000215957 5,10-Methylenetetrahydrofolate + 0.000669178 Mn2+ + 9.68419e-05 Menaquinol 8 + 0.00177318 Nicotinamide adenine dinucleotide + 0.000432883 Nicotinamide adenine dinucleotide phosphate + 0.179414 L-Phenylalanine + 0.214074 L-Proline + 0.000215957 Pyridoxal 5'-phosphate + 0.000215957 Riboflavin + 0.208977 L-Serine + 0.004201 Sulfate + 0.000215957 5,6,7,8-Tetrahydrofolate + 0.000215957 Thiamine diphosphate + 0.245675 L-Threonine + 0.0550478 L-Tryptophan + 0.133541 L-Tyrosine + 0.0968419 Undecaprenyl-diphospho-N-acetylmuramoyl-(N-acetylglucosamine)-L-ala-D-glu-meso-2,6-diaminopimeloyl-D-ala-D-ala + 0.139553 UTP + 0.409798 L-Valine + 0.000330231 Zinc => 52.2462 ADP + 52.2462 H+ + 52.242 Phosphate + 0.749462 Diphosphate